# Coenzyme metabolism > prenylquinone biosynthesis > plastoquinone biosynthesis > homogentisate solanesyltransferase (HST)

Organism: Glycine max
Source: MapMan bin assignment (PLAZA 5.0)

Genes assigned to this bin (2):
- LOC106794098 (homogentisate solanesyltransferase, chloroplastic)
- VTE2-2 (homogentisate phytyltransferase VTE2-2)

Identifier: 7.8.4.1
Parent bin: Coenzyme metabolism > prenylquinone biosynthesis > plastoquinone biosynthesis
